7-cyano-7-deazaguanine biosynthesis in Natranaeroarchaeum sulfidigenes

Class: Purine metabolism. Proteins placed by automatic annotation (unreviewed entries).

Member: 7-carboxy-7-deazaguanine synthase (EC 4.3.99.3). Genes: nrdG (AArcS_1618, A0A897MV56)
  6-carboxy-5,6,7,8-tetrahydropterin + H(+) = 7-carboxy-7-carbaguanine + NH4(+) [RHEA:27974]
Member: 7-cyano-7-deazaguanine synthase (EC 6.3.4.20). Genes: queC (AArcS_1619, A0A897ML01), queC2 (AArcS_1992, A0A897MVU1)
  7-carboxy-7-carbaguanine + NH4(+) + 2 ATP = 7-cyano-7-carbaguanine + 2 AMP + 2 diphosphate + 2 H(+) [RHEA:27982]
